(R)-pantothenate biosynthesis in Pseudoponticoccus marisrubri

Class: Cofactor biosynthesis. Proteins placed by automatic annotation (unreviewed entries).

Sub-pathway: (R)-pantoate from 3-methyl-2-oxobutanoate
Step 2 of 2: 2-dehydropantoate 2-reductase (EC 1.1.1.169). Genes: AVJ23_14625 (A0A0W7WH51), AVJ23_10710 (A0A0W7WJV9)
  (R)-pantoate + NADP(+) = 2-dehydropantoate + NADPH + H(+) [RHEA:16233]
